GMP biosynthesis in Candidatus Symbiobacter mobilis CR

Class: Purine metabolism. Proteins placed by automatic annotation (unreviewed entries).

Sub-pathway: GMP from XMP (L-Gln route)
Step 1 of 1: GMP synthase (glutamine-hydrolyzing) (EC 6.3.5.2). Genes: guaA (Cenrod_2584, U5NB41)
  XMP + L-glutamine + ATP + H2O = GMP + L-glutamate + AMP + diphosphate + 2 H(+) [RHEA:11680]
